Thiamine metabolism in Chaetoceros neogracilis
Subsystem of Chaetoceros_gracilis (zimmermann-kogadeeva-group/Practical_Metabolic_modelling), a genome-scale metabolic model of Chaetoceros neogracilis. It holds 8 reactions and 3 genes.
The model file names no subsystems; reactions are grouped by the subsystem or pathway that their identifiers have in BiGG, VMH, KEGG or MetaCyc, so a group may be only a fragment of its pathway.

1. Thiaminase
   4-Amino-5-hydroxymethyl-2-methylpyrimidine + ATP => 4-Amino-2-methyl-5-phosphomethylpyrimidine + ADP + H+  (cytosol)
   Genes: g6478_t1

2. Phosphomethylpyrimidine kinase, EC 2.7.4.7
   ATP + 4-Amino-2-methyl-5-phosphomethylpyrimidine => ADP + 2-Methyl-4-amino-5-hydroxymethylpyrimidine diphosphate  (cytosol)

3. Thiamin_phosphate pyrophosphorylase
   4 Methyl 5 2 phosphoethyl thiazole + H+ + 2-Methyl-4-amino-5-hydroxymethylpyrimidine diphosphate => Diphosphate + Thiamin monophosphate  (cytosol)

4. thiamin monophosphate phosphohydrolase
   Thiamin monophosphate + H2O => Thiamine + Phosphate  (cytosol)

5. Thiamine diphosphokinase, EC 2.7.6.2
   ATP + Thiamine => AMP + H+ + Thiamin diphosphate  (cytosol)
   Genes: g4124_t1

6. Thiamine diphosphate kinase, EC 2.7.4.15, 2.7.6.2
   ATP + Thiamin diphosphate => ADP + Thiamin triphosphate  (cytosol)
   Genes: g4124_t1

7. Thiaminase, EC 3.5.99.2
   H2O + Thiamine => 4-Amino-5-hydroxymethyl-2-methylpyrimidine + 4 Methyl 5 2 hydroxyethyl thiazole + H+  (cytosol)
   Genes: g6721_t1

8. Hydroxyethylthiazole kinase
   ATP + 4 Methyl 5 2 hydroxyethyl thiazole => H+ + ADP + 4 Methyl 5 2 phosphoethyl thiazole  (cytosol)